Type IX secretion/gliding motility system in Mariniflexile TRM1-10

Genome GCF_003425985.1 (Bacteroidota); 17 of 17 orthologous groups present.

- PorK, Type IX secretion system/gliding motility periplasmic component PorK/GldK, forms PorK-PorN ring (COG6063): CJ739_RS10860 (WP_162880292.1, 453 aa)
- PorL, Type IX secretion system/gliding motility motor stator component PorL/GldL (COG6064): CJ739_RS10865 (WP_117175199.1, 212 aa)
- PorM, Type IX secretion system/gliding motility motor rotor component PorM/GldM (COG6065): CJ739_RS10870 (WP_117175201.1, 519 aa)
- PorN, Type IX secretion system/gliding motility periplasmic component PorN/GldN, forms PorK-PorN ring (COG6066): CJ739_RS10875 (WP_117175203.1, 296 aa)
- PorP, Outer membrane porin, includes type IX secretion system component PorP/SprF (COG6067): CJ739_RS09625 (WP_117174747.1, 319 aa), CJ739_RS09790 (WP_117174812.1, 334 aa), CJ739_RS16275 (WP_117177192.1, 331 aa), CJ739_RS17560 (WP_117177676.1, 306 aa), CJ739_RS17790 (WP_117177766.1, 325 aa), CJ739_RS17810 (WP_117177770.1, 896 aa)
- PorQ, Type IX secretion system outer membrane component PorQ (COG6068): CJ739_RS17630 (WP_117177704.1, 339 aa)
- PorT, Type IX secretion system outer membrane porin PorT/SprT, contains beta-barrel domain (COG6069): CJ739_RS02535 (WP_117172486.1, 217 aa), CJ739_RS02785 (WP_117172531.1, 242 aa), CJ739_RS09445 (WP_117174667.1, 230 aa), CJ739_RS11410 (WP_117175389.1, 192 aa), CJ739_RS17325 (WP_117177595.1, 678 aa), CJ739_RS17535 (WP_117177668.1, 174 aa)
- PorU, Type IX secretion system sortase component PorU (COG6070): CJ739_RS04230 (WP_117172795.1, 1294 aa)
- PorV, Type IX secretion system outer membrane component PorV/LptO (COG6071): CJ739_RS00700 (WP_162880084.1, 365 aa), CJ739_RS04225 (WP_117172794.1, 401 aa)
- PorW, Type IX secretion system component PorW/SprE, contains TPR repeats (COG6072): CJ739_RS07220 (WP_236951621.1, 857 aa)
- Plug, Type IX secretion system periplasmic plug component (COG6074): CJ739_RS04015 (WP_117172755.1, 419 aa)
- PorX, Response regulator PorX of type IX secretion system, combines REC and PglZ domains (COG6076): CJ739_RS17135 (WP_117177526.1, 517 aa)
- SprA, Type IX secretion system outer membrane translocon component Sov/SprA (COG6073): CJ739_RS09670 (WP_236951662.1, 2395 aa)
- SprB, Cell surface protein, contains SprB repeat of type IX secretion system (COG6075): CJ739_RS16280 (WP_117177194.1, 1445 aa), CJ739_RS16950 (WP_117177450.1, 1095 aa), CJ739_RS17795 (WP_117177768.1, 4580 aa), CJ739_RS17805 (WP_236951544.1, 2754 aa)
- CTD-A, Type IX system secreted protein, contains C-terminal sorting domain type A (COG6083): CJ739_RS00020 (WP_117171969.1, 468 aa), CJ739_RS00685 (WP_117172153.1, 527 aa), CJ739_RS01485 (WP_117172297.1, 871 aa), CJ739_RS01730 (WP_117172343.1, 198 aa), CJ739_RS02205 (WP_117172427.1, 313 aa), CJ739_RS02405 (WP_162880102.1, 647 aa), CJ739_RS02635 (WP_117172502.1, 471 aa), CJ739_RS03385 (WP_117172643.1, 540 aa), CJ739_RS03545 (WP_117172670.1, 887 aa), CJ739_RS03900 (WP_117172735.1, 830 aa), CJ739_RS04980 (WP_117173024.1, 921 aa), CJ739_RS05060 (WP_117173056.1, 414 aa), CJ739_RS05270 (WP_117173129.1, 961 aa), CJ739_RS05580 (WP_117173240.1, 1059 aa), CJ739_RS05615 (WP_117173253.1, 113 aa), CJ739_RS05620 (WP_117173255.1, 254 aa), CJ739_RS05895 (WP_162880141.1, 729 aa), CJ739_RS06010 (WP_117173390.1, 604 aa), CJ739_RS06210 (WP_117173462.1, 1208 aa), CJ739_RS06535 (WP_117178800.1, 643 aa), CJ739_RS07530 (WP_117173965.1, 491 aa), CJ739_RS07825 (WP_162880161.1, 1342 aa), CJ739_RS08425 (WP_117174291.1, 332 aa), CJ739_RS08685 (WP_117174387.1, 386 aa), CJ739_RS08785 (WP_162880178.1, 1023 aa), CJ739_RS09550 (WP_117174720.1, 1017 aa), CJ739_RS10230 (WP_117174969.1, 852 aa), CJ739_RS10945 (WP_117175229.1, 379 aa), CJ739_RS10995 (WP_117175249.1, 167 aa), CJ739_RS11125 (WP_117175297.1, 907 aa), CJ739_RS11135 (WP_117175299.1, 1360 aa), CJ739_RS11140 (WP_162880193.1, 606 aa), CJ739_RS11910 (WP_162880197.1, 291 aa), CJ739_RS11915 (WP_117175561.1, 1089 aa), CJ739_RS11920 (WP_162880198.1, 919 aa), CJ739_RS12100 (WP_205419359.1, 922 aa), CJ739_RS12225 (WP_117175709.1, 1004 aa), CJ739_RS12755 (WP_117175944.1, 826 aa), CJ739_RS13670 (WP_117176272.1, 654 aa), CJ739_RS14150 (WP_117176440.1, 640 aa), CJ739_RS14155 (WP_117176442.1, 309 aa), CJ739_RS14395 (WP_162880222.1, 1667 aa), CJ739_RS14450 (WP_117176550.1, 584 aa), CJ739_RS14680 (WP_117176632.1, 640 aa), CJ739_RS14690 (WP_117176636.1, 1558 aa), CJ739_RS14805 (WP_162880228.1, 2100 aa), CJ739_RS15090 (WP_117176781.1, 381 aa), CJ739_RS15095 (WP_117176783.1, 596 aa), CJ739_RS15225 (WP_117176830.1, 170 aa), CJ739_RS15475 (WP_117179052.1, 1350 aa), CJ739_RS15540 (WP_162880238.1, 1075 aa), CJ739_RS15695 (WP_162880242.1, 384 aa), CJ739_RS16950 (WP_117177450.1, 1095 aa), CJ739_RS17260 (WP_162880259.1, 657 aa), CJ739_RS17410 (WP_117177625.1, 219 aa), CJ739_RS18410 (WP_236951551.1, 707 aa), CJ739_RS18415 (WP_236951552.1, 1762 aa), CJ739_RS18500 (WP_162880265.1, 351 aa), CJ739_RS18520 (WP_205419378.1, 971 aa), CJ739_RS19730 (WP_117178473.1, 538 aa), CJ739_RS20345 (WP_162880192.1, 645 aa)
- CTD-B, Type IX system secreted protein, contains C-terminal sorting domain type B (COG6085): CJ739_RS07550 (WP_117173974.1, 468 aa), CJ739_RS09620 (WP_117174745.1, 1560 aa), CJ739_RS13940 (WP_117176367.1, 1643 aa), CJ739_RS13945 (WP_236951510.1, 912 aa), CJ739_RS14270 (WP_162880221.1, 716 aa), CJ739_RS16280 (WP_117177194.1, 1445 aa), CJ739_RS17555 (WP_117177674.1, 3739 aa), CJ739_RS17795 (WP_117177768.1, 4580 aa), CJ739_RS17805 (WP_236951544.1, 2754 aa), CJ739_RS17815 (WP_236951545.1, 461 aa)
- CTD-C, Type IX system secreted protein, contains C-terminal sorting domain type C (COG6086): CJ739_RS06455 (WP_117173560.1, 619 aa)
